AGORA2 Senegalimassilia anaerobia JC110: Peptide metabolism
Organism: Senegalimassilia anaerobia JC110
18 reactions and 3 genes.

reaction | equation | compartment | EC | gene rule | PMID
ALAASP1c: Hydrolysis of L-alanyl-L-aspartate | L-alanyl-L-aspartate + Water <=> L-alanine + L-aspartate | cytosol | 3.4.11.23 | (map [SFHG_RS05500] or SFHG_RS09475) or SFHG_RS06025 | -
ALAGLN1c: Hydrolysis of L-alanyl-L-glutamine | L-alanyl-L-glutamine + Water <=> L-alanine + L-glutamine | cytosol | 3.4.11.23 | (SFHG_RS09475 or map [SFHG_RS05500]) or SFHG_RS06025 | -
ALAGLU1c: Hydrolysis of L-alanyl-L-glutamate | L-alanyl-L-glutamate + Water <=> L-alanine + L-glutamate | cytosol | 3.4.11.23 | (SFHG_RS09475 or map [SFHG_RS05500]) or SFHG_RS06025 | -
ALAGLY1c: Hydrolysis of L-alanylglycine | L-alanylglycine + Water <=> L-alanine + Glycine | cytosol | 3.4.11.23 | (map [SFHG_RS05500] or SFHG_RS09475) or SFHG_RS06025 | -
ALAHIS1c: Hydrolysis of L-alanyl-L-histidine | L-alanyl-L-histidine + Water <=> L-alanine + L-histidine | cytosol | 3.4.11.23 | (SFHG_RS09475 or map [SFHG_RS05500]) or SFHG_RS06025 | -
ALALEU1c: Hydrolysis of L-alanyl-L-leucine | L-alanyl-L-leucine + Water <=> L-alanine + L-leucine | cytosol | 3.4.11.23 | (SFHG_RS09475 or map [SFHG_RS05500]) or SFHG_RS06025 | -
ALATHR1c: Hydrolysis of L-alanyl-L-threonine | L-alanyl-L-threonine + Water <=> L-alanine + L-threonine | cytosol | 3.4.11.23 | (SFHG_RS09475 or map [SFHG_RS05500]) or SFHG_RS06025 | -
METALA1c: Hydrolysis of L-methionyl-L-alanine | Water + L-methionyl-L-alanine <=> L-alanine + L-methionine | cytosol | 3.4.11.23 | (map [SFHG_RS05500] or SFHG_RS09475) or SFHG_RS06025 | -
GLYMET1c: Hydrolysis of Glycyl-L-methionine | Glycyl-L-methionine + Water <=> Glycine + L-methionine | cytosol | 3.4.11.23 | (SFHG_RS09475 or map [SFHG_RS05500]) or SFHG_RS06025 | -
GLYASN1c: Hydrolysis of Glycyl-L-asparagine | Glycyl-L-asparagine + Water <=> L-asparagine + Glycine | cytosol | 3.4.11.23 | (map [SFHG_RS05500] or SFHG_RS09475) or SFHG_RS06025 | -
GLYASP1c: Hydrolysis of Glycyl-L-aspartate | Glycyl-L-aspartate + Water <=> L-aspartate + Glycine | cytosol | 3.4.11.23 | (SFHG_RS09475 or map [SFHG_RS05500]) or SFHG_RS06025 | -
GLYGLN1c: Hydrolysis of Glycyl-L-glutamine | Glycyl-L-glutamine + Water <=> L-glutamine + Glycine | cytosol | 3.4.11.23 | (SFHG_RS09475 or map [SFHG_RS05500]) or SFHG_RS06025 | -
GLYGLU1c: Hydrolysis of Glycyl-L-glutamate | Glycyl-L-glutamate + Water <=> L-glutamate + Glycine | cytosol | 3.4.11.23 | (SFHG_RS09475 or map [SFHG_RS05500]) or SFHG_RS06025 | -
GLYLEUHYDROc: Hydrolysis of Glycylleucine | Glycylleucine + Water <=> Glycine + L-leucine | cytosol | 3.4.11.2 | (map [SFHG_RS05500] or SFHG_RS09475) or SFHG_RS06025 | -
GLYPHEHYc: Hydrolysis of Glycylphenylalanine | Glycylphenylalanine + Water <=> Glycine + L-phenylalanine | cytosol | 3.4.11.2 | (map [SFHG_RS05500] or SFHG_RS09475) or SFHG_RS06025 | -
GLYPROPRO1c: Hydrolysis of Prolylglycine | Glycylproline + Water <=> Glycine + L-proline | cytosol | 3.4.13.18 | (SFHG_RS09475 or map [SFHG_RS05500]) or SFHG_RS06025 | -
GLYTYR1c: Hydrolysis of Glycyl-L-tyrosine | Glycyl-L-tyrosine + Water <=> Glycine + L-tyrosine | cytosol | 3.4.11.23 | (SFHG_RS09475 or map [SFHG_RS05500]) or SFHG_RS06025 | -
AMPTASEGC: Gly-Cys aminopeptidase | Gly-Cys + Water => L-cysteine + Glycine | cytosol | - | (map [SFHG_RS05500] or SFHG_RS09475) or SFHG_RS06025 | -